Organism: Trifolium pratense
Source: RedcloverCyc enzyme list, placed on PMN pathways by enzyme name (computationally predicted pathway/genome database)

Steps:
1. uracil + NADPH + H+ => 5,6-dihydrouracil + NADP+ (EC 1.3.1.2)
   enzyme: dihydropyrimidine dehydrogenase, encoded by TP57577_TGAC_V2_GENE22320
2. H2O + 5,6-dihydrouracil => H+ + 3-ureidopropanoate (EC 3.5.2.2)
   enzyme: dihydropyrimidinase, encoded by TP57577_TGAC_V2_GENE16412, TP57577_TGAC_V2_GENE462, TP57577_TGAC_V2_GENE16403, TP57577_TGAC_V2_GENE16392
3. 3-ureidopropanoate + H2O + 2 H+ => β-alanine + ammonium + CO2 (EC 3.5.1.6)
   no enzyme is linked to this step in the database

Genes (5): TP57577_TGAC_V2_GENE22320, TP57577_TGAC_V2_GENE16412, TP57577_TGAC_V2_GENE462, TP57577_TGAC_V2_GENE16403, TP57577_TGAC_V2_GENE16392

The pathway described above is: uracil degradation I (reductive)

Identifier: PWY-3982
Synonyms: β-alanine biosynthesis
Pathway class: β Alanine Biosynthesis; Uracil Degradation
Linked pathways: uracil -> pyrimidine deoxyribonucleosides degradation
Evidence in the reference record: computational

Summary (from the reference record of this pathway):
General Information: Pyrimidines can be catabolized through three different pathways. The best characterized is the reductive pathway (this pathway and thymine degradation(reductive)) in which pyrimidines are reduced toβ-amino acids, CO2 and ammonia. The pathway is found in mammals, microorganisms and plants [PMID 13428755, 13416173, 8650301]. The oxidative pathway is only found in a few bacterial species and has not been characterized nearly as well. In it uracil is converted to urea and malonate via barbiturate [PMID 12981104, 14955523]. A third pathway has recently been discovered in E. coli and other bacteria, but has not been characterized yet [PMID 16540542]. β-alanine is a central component of (R)-pantothenate and γ-butyrobetaine biosynthesis. In bacteria the synthesis of β-alanine occurs through the decarboxylation of L-aspartate. This route of biosynthesis however appears to be unique to prokaryotes and absent in eukaryotes. In several plants species as well as mammals β-alanine was shown to be derived from the degradation of uracil [PMID 8650301]. Radiotracer experiments in germinating grains of Triticum sativum and whole plants of Limonium latifolium showed that uracil can be efficiently converted to the β-alanine. Experiments in Arabidopsis plants indicate that pyrimidine degradation may play an important role in re-allocating nitrogen stored in pyrimidines to general nitrogen metabolism pathways under conditions of low nitrogen [PMID 19413687]. In Arabidopsis thaliana: In Arabidopsis thaliana, at least three different enzymes have been linked to this pathway based on mutant phenotypes. Mutant plants (pyd1, pyd2, and pyd3) have increased levels of uracil and decreased release of labeled CO2 from C14-labeled uracil [PMID 19413687]. Furthermore, pyd2 and pyd3 mutants cannot survive on uracil as their sole nitrogen source indicating that these two enzymes are required for uracil catabolism. pyd1 mutants can survive on uracil and have a higher fraction of labeled uracil metabolized than the other two mutants suggesting that another may catalyze the first reaction in the pathway or that an alternative route of uracil degradation that still includes the second and and third reactions shown in this pathway [PMID 19413687]. Transcripts of all three Arabidopsis genes associated with this pathway (PYD1, 2, and 3), are up-regulated by growth under low nitrogen conditions or in the presence of high levels of uracil [PMID 19413687]. Currently, very little is known about the sub-cellular compartmentation of this pathway. But, the finding that PYD1 localizes to the plastid, PYD2 to the secretory system, and PYD3 to the cytosol indicates that this degradation pathway may be associated with more than one organelle [PMID 19413687] and that various intermediates may need to be transported during the catabolic process.
